Pathway: Thiamine metabolism - Chloroflexus aggregans
KEGG pathway cag00730
Organism: Chloroflexus aggregans (Prokaryotes > Bacteria > Chloroflexota > Chloroflexus)
The steps and any description are KEGG's general ones. This genome's genes are matched to them by orthology.
Class: Metabolism > Metabolism of cofactors and vitamins

## Thiamine salvage pathway, HMP/HET => TMP (module M00899, complete in this genome)
1. 5-(2-Hydroxyethyl)-4-methylthiazole => 4-Methyl-5-(2-phosphooxyethyl)thiazole. ATP + 5-(2-Hydroxyethyl)-4-methylthiazole <=> ADP + 4-Methyl-5-(2-phosphooxyethyl)thiazole (R04448, EC 2.7.1.50). Catalysed by hydroxyethylthiazole kinase: Cagg_3165.
2. New starting compound: 4-Amino-5-hydroxymethyl-2-methylpyrimidine => 4-Amino-2-methyl-5-(phosphooxymethyl)pyrimidine. ATP + 4-Amino-5-hydroxymethyl-2-methylpyrimidine <=> ADP + 4-Amino-2-methyl-5-(phosphooxymethyl)pyrimidine (R03471, EC 2.7.1.49). Catalysed by hydroxymethylpyrimidine/phosphomethylpyrimidine kinase: Cagg_3167.
3. 4-Amino-2-methyl-5-(phosphooxymethyl)pyrimidine => 4-Amino-5-hydroxymethyl-2-methylpyrimidine diphosphate. ATP + 4-Amino-2-methyl-5-(phosphooxymethyl)pyrimidine <=> ADP + 4-Amino-5-hydroxymethyl-2-methylpyrimidine diphosphate (R04509, EC 2.7.4.7). Catalysed by hydroxymethylpyrimidine/phosphomethylpyrimidine kinase: Cagg_3167.
4. 4-Amino-5-hydroxymethyl-2-methylpyrimidine diphosphate + 4-Methyl-5-(2-phosphooxyethyl)thiazole => Thiamin monophosphate. 4-Amino-5-hydroxymethyl-2-methylpyrimidine diphosphate + 4-Methyl-5-(2-phosphooxyethyl)thiazole <=> Diphosphate + Thiamin monophosphate (R03223, EC 2.5.1.3). Catalysed by thiamine-phosphate pyrophosphorylase: Cagg_3166.

## Further reactions
4-Amino-5-hydroxymethyl-2-methylpyrimidine diphosphate + 2-(2-Carboxy-4-methylthiazol-5-yl)ethyl phosphate => Thiamin monophosphate. 4-Amino-5-hydroxymethyl-2-methylpyrimidine diphosphate + 2-(2-Carboxy-4-methylthiazol-5-yl)ethyl phosphate <=> Thiamin monophosphate + Diphosphate + CO2 (R10712, EC 2.5.1.3). Catalysed by thiamine-phosphate pyrophosphorylase: Cagg_3166.
Thiamin monophosphate => Thiamine. Thiamin monophosphate + H2O <=> Thiamine + Orthophosphate (R02135, EC 3.1.3.100). Catalysed by ribosome biogenesis GTPase / thiamine phosphate phosphatase: Cagg_2327.
Thiamine => Thiamin diphosphate. ATP + Thiamine <=> AMP + Thiamin diphosphate (R00619, EC 2.7.6.2). Catalysed by thiamine pyrophosphokinase: Cagg_0426.
Thiamin diphosphate => Thiamin monophosphate. Thiamin diphosphate + H2O <=> Thiamin monophosphate + Orthophosphate (R00615, EC 3.6.1.-). Catalysed by ribosome biogenesis GTPase / thiamine phosphate phosphatase: Cagg_2327.
[Enzyme]-cysteine + L-Cysteine => [Enzyme]-S-sulfanylcysteine. [Enzyme]-cysteine + L-Cysteine <=> [Enzyme]-S-sulfanylcysteine + L-Alanine (R07460, EC 2.8.1.7). Catalysed by cysteine desulfurase: Cagg_1939.

## Modules complete in this genome
Thiamine salvage pathway, HMP/HET => TMP (M00899)
